NAD(+) biosynthesis in Callosobruchus maculatus

Class: Cofactor biosynthesis. Proteins placed by automatic annotation (unreviewed entries).

Sub-pathway: nicotinate D-ribonucleotide from nicotinate
Step 1 of 1: nicotinate phosphoribosyltransferase (EC 6.3.4.21). Genes: CALMAC_LOCUS10279 (A0A653CMD1), CALMAC_LOCUS10842 (A0A653CS33), CALMAC_LOCUS19982 (A0A653DS34)
  5-phospho-alpha-D-ribose 1-diphosphate + nicotinate + ATP + H2O = nicotinate beta-D-ribonucleotide + ADP + phosphate + diphosphate [RHEA:36163]

Sub-pathway: deamido-NAD(+) from nicotinate D-ribonucleotide
Step 1 of 1: nicotinate-nucleotide adenylyltransferase (EC 2.7.7.18); nicotinamide-nucleotide adenylyltransferase (EC 2.7.7.1). Genes: CALMAC_LOCUS581 (A0A653BFK8), CALMAC_LOCUS12387 (A0A653CW54)
  nicotinate beta-D-ribonucleotide + ATP + H(+) = deamido-NAD(+) + diphosphate [RHEA:22860]
  beta-nicotinamide D-ribonucleotide + ATP + H(+) = diphosphate + NAD(+) [RHEA:21360]

Sub-pathway: NAD(+) from deamido-NAD(+) (L-Gln route)
Step 1 of 1: NAD(+) synthase (glutamine-hydrolyzing) (EC 6.3.5.1). Genes: CALMAC_LOCUS15261 (A0A653D8S7)
  deamido-NAD(+) + L-glutamine + ATP + H2O = L-glutamate + AMP + diphosphate + NAD(+) + H(+) [RHEA:24384]

Sub-pathway: quinolinate from L-kynurenine
Step 1 of 3: kynurenine 3-monooxygenase (EC 1.14.13.9). Genes: CALMAC_LOCUS6324 (A0A653C645)
  L-kynurenine + NADPH + O2 + H(+) = 3-hydroxy-L-kynurenine + NADP(+) + H2O [RHEA:20545]
